Riboflavin biosynthesis in Neohortaea acidophila

Class: Cofactor biosynthesis. Proteins placed by automatic annotation (unreviewed entries).

Sub-pathway: 2-hydroxy-3-oxobutyl phosphate from D-ribulose 5-phosphate
Step 1 of 1: 3,4-dihydroxy-2-butanone-4-phosphate synthase (EC 4.1.99.12). Genes: BDY17DRAFT_257645 (A0A6A6PIW1)
  D-ribulose 5-phosphate = (2S)-2-hydroxy-3-oxobutyl phosphate + formate + H(+) [RHEA:18457]

Sub-pathway: riboflavin from 2-hydroxy-3-oxobutyl phosphate and 5-amino-6-(D-ribitylamino)uracil
Step 1 of 2: 6,7-dimethyl-8-ribityllumazine synthase (EC 2.5.1.78). Genes: BDY17DRAFT_335887 (A0A6A6PLV1)
  (2S)-2-hydroxy-3-oxobutyl phosphate + 5-amino-6-(D-ribitylamino)uracil = 6,7-dimethyl-8-(1-D-ribityl)lumazine + phosphate + 2 H2O + H(+) [RHEA:26152]
